Organism: Glycomyces buryatensis. Proteins placed by automatic annotation (unreviewed entries).

Member: molybdopterin molybdotransferase (EC 2.10.1.1). Genes: FAB82_13265 (A0A4S8QIB5), FAB82_03210 (A0A4V4HST6)
  adenylyl-molybdopterin + molybdate = Mo-molybdopterin + AMP + H(+) [RHEA:35047]
Member: GTP 3',8-cyclase (EC 4.1.99.22). Genes: moaA (FAB82_10805, A0A4S8QF85)
  GTP + AH2 + S-adenosyl-L-methionine = (8S)-3',8-cyclo-7,8-dihydroguanosine 5'-triphosphate + 5'-deoxyadenosine + L-methionine + A + H(+) [RHEA:49576]
Member: cyclic pyranopterin monophosphate synthase (EC 4.6.1.17). Genes: moaC (FAB82_03220, A0A4S8QEZ2)
  (8S)-3',8-cyclo-7,8-dihydroguanosine 5'-triphosphate = cyclic pyranopterin phosphate + diphosphate [RHEA:49580]

Pathway: molybdopterin biosynthesis (cofactor biosynthesis) in Glycomyces buryatensis.
